# Paenibacillaceae bacterium GAS479

Carbohydrate-active enzymes of this genome, by CAZy family (locus or protein name [GenBank protein]).
Taxonomy ID: 1882832
Lineage: cellular organisms; Bacteria; Bacillati; Bacillota; Bacilli; Caryophanales; Paenibacillaceae; unclassified Paenibacillaceae
Glycoside Hydrolases (GH) in 96 proteins; GlycosylTransferases (GT) in 56 proteins; Polysaccharide Lyases (PL) in 4 proteins; Carbohydrate Esterases (CE) in 13 proteins; Carbohydrate-Binding Modules (CBM) in 44 proteins

GH2
  SAMN05444162_1043 [SDS23768.1]
  SAMN05444162_3836 [SDT32611.1]
  SAMN05444162_4828 [SDT53541.1]
  SAMN05444162_0704 [SDS08738.1]
  SAMN05444162_0610 [SDS04374.1]
GH2+CBM35+CBM35+CBM35
  SAMN05444162_0363 [SDR92913.1]
GH3
  SAMN05444162_0686 [SDS08019.1]
  SAMN05444162_2065 [SDS70320.1]
GH4
  SAMN05444162_0444 [SDR96614.1]
  SAMN05444162_0348 [SDR92228.1]
  SAMN05444162_0514 [SDR99799.1]
GH5
  SAMN05444162_0900 [SDS17763.1]
  SAMN05444162_2941 [SDT04871.1]
GH13
  SAMN05444162_2567 [SDS90477.1]
  SAMN05444162_0967 [SDS20964.1]
  SAMN05444162_1343 [SDS37619.1]
GH13+CBM20
  SAMN05444162_2960 [SDT05525.1]
GH15
  SAMN05444162_0315 [SDR90724.1]
GH16+CBM61+CBM84+CBM84
  SAMN05444162_4685 [SDT51168.1]
GH16+GH16
  SAMN05444162_2149 [SDS73535.1]
GH18
  SAMN05444162_1057 [SDS24485.1]
  SAMN05444162_2602 [SDS91884.1]
  SAMN05444162_4993 [SDT56302.1]
  SAMN05444162_2637 [SDS93241.1]
GH20
  SAMN05444162_2150 [SDS73577.1]
  SAMN05444162_0596 [SDS03697.1]
  SAMN05444162_4703 [SDT51451.1]
GH20+CBMnc+CBMnc
  SAMN05444162_4500 [SDT48132.1]
GH23
  SAMN05444162_4013 [SDT37097.1]
  SAMN05444162_0631 [SDS05274.1]
GH29
  SAMN05444162_2604 [SDS91963.1]
  SAMN05444162_1532 [SDS46537.1]
GH30+CBM66
  SAMN05444162_1352 [SDS38076.1]
GH31
  SAMN05444162_1950 [SDS65587.1]
GH35
  SAMN05444162_2466 [SDS86384.1]
GH38
  SAMN05444162_0753 [SDS10935.1]
  SAMN05444162_0558 [SDS01854.1]
  SAMN05444162_1838 [SDS60341.1]
  SAMN05444162_1629 [SDS51051.1]
GH42
  SAMN05444162_1216 [SDS31812.1]
GH43
  SAMN05444162_0612 [SDS04495.1]
GH43+CBM13
  SAMN05444162_0714 [SDS09132.1]
  SAMN05444162_1179 [SDS30011.1]
  SAMN05444162_0715 [SDS09185.1]
  SAMN05444162_0716 [SDS09241.1]
GH51
  SAMN05444162_4814 [SDT53318.1]
  SAMN05444162_3252 [SDT15378.1]
GH59
  SAMN05444162_1358 [SDS38334.1]
  SAMN05444162_4833 [SDT53630.1]
GH78
  SAMN05444162_0577 [SDS02763.1]
  SAMN05444162_4282 [SDT43572.1]
  SAMN05444162_0411 [SDR95202.1]
  SAMN05444162_2066 [SDS70359.1]
  SAMN05444162_2595 [SDS91609.1]
GH78+CBMnc+CBMnc
  SAMN05444162_0178 [SDR84497.1]
GH81+CBM6+CBM56
  SAMN05444162_1553 [SDS47552.1]
GH93+CBM13+CBM42
  SAMN05444162_0611 [SDS04433.1]
GH94
  SAMN05444162_3507 [SDT23603.1]
GH95
  SAMN05444162_0903 [SDS17921.1]
GH105
  SAMN05444162_1005 [SDS22765.1]
GH110
  SAMN05444162_3889 [SDT34056.1]
  SAMN05444162_1053 [SDS24258.1]
GH113
  SAMN05444162_5017 [SDT56644.1]
GH116
  SAMN05444162_4848 [SDT53873.1]
GH123
  SAMN05444162_2953 [SDT05265.1]
  SAMN05444162_0584 [SDS03101.1]
  SAMN05444162_1628 [SDS51008.1]
GH125
  SAMN05444162_1631 [SDS51121.1]
  SAMN05444162_1837 [SDS60269.1]
GH136
  SAMN05444162_2467 [SDS86420.1]
GH141
  SAMN05444162_1003 [SDS22682.1]
GH171
  SAMN05444162_2130 [SDS72731.1]
GHnc
  SAMN05444162_4638 [SDT50484.1]
  SAMN05444162_0844 [SDS15045.1]
  SAMN05444162_0495 [SDR98930.1]
  SAMN05444162_1559 [SDS47881.1]
  SAMN05444162_1560 [SDS47926.1]
  SAMN05444162_1042 [SDS23722.1]
GHnc+CBM13
  SAMN05444162_2446 [SDS85598.1]
  SAMN05444162_2445 [SDS85557.1]
  SAMN05444162_2453 [SDS85899.1]
  SAMN05444162_2692 [SDS95473.1]
GT1
  SAMN05444162_4818 [SDT53378.1]
GT2
  SAMN05444162_0882 [SDS16868.1]
  SAMN05444162_4532 [SDT48672.1]
  SAMN05444162_1436 [SDS41886.1]
  SAMN05444162_0590 [SDS03429.1]
  SAMN05444162_2583 [SDS91146.1]
  SAMN05444162_2686 [SDS95272.1]
  SAMN05444162_0332 [SDR91553.1]
  SAMN05444162_2688 [SDS95353.1]
  SAMN05444162_2790 [SDS99252.1]
  SAMN05444162_2454 [SDS85935.1]
  SAMN05444162_1445 [SDS42312.1]
  SAMN05444162_2676 [SDS94895.1]
  SAMN05444162_0736 [SDS10229.1]
  SAMN05444162_3317 [SDT17396.1]
  SAMN05444162_0733 [SDS10112.1]
  SAMN05444162_2612 [SDS92275.1]
  SAMN05444162_5019 [SDT56677.1]
  SAMN05444162_0707 [SDS08872.1]
  SAMN05444162_2104 [SDS71676.1]
GT2+GTnc
  SAMN05444162_2675 [SDS94867.1]
GT4
  SAMN05444162_1167 [SDS29501.1]
  SAMN05444162_0421 [SDR95626.1]
  SAMN05444162_0065 [SDR79809.1]
  SAMN05444162_3114 [SDT11176.1]
  SAMN05444162_3324 [SDT17707.1]
  SAMN05444162_1165 [SDS29435.1]
  SAMN05444162_1168 [SDS29533.1]
  SAMN05444162_3325 [SDT17736.1]
  SAMN05444162_0786 [SDS12350.1]
  SAMN05444162_1129 [SDS27928.1]
  SAMN05444162_2541 [SDS89313.1]
  SAMN05444162_1128 [SDS27895.1]
  SAMN05444162_0757 [SDS11107.1]
  SAMN05444162_1162 [SDS29289.1]
  SAMN05444162_0729 [SDS09904.1]
  SAMN05444162_3327 [SDT17769.1]
GT5
  SAMN05444162_0316 [SDR90797.1]
GT26
  SAMN05444162_2754 [SDS97867.1]
  SAMN05444162_1127 [SDS27854.1]
GT28
  SAMN05444162_4079 [SDT38729.1]
  SAMN05444162_3125 [SDT11580.1]
  SAMN05444162_1189 [SDS30479.1]
  SAMN05444162_1245 [SDS33202.1]
  SAMN05444162_2656 [SDS94042.1]
  SAMN05444162_2844 [SDT01189.1]
GT51
  SAMN05444162_4212 [SDT41891.1]
  SAMN05444162_4958 [SDT55716.1]
  SAMN05444162_2101 [SDS71581.1]
  SAMN05444162_3617 [SDT26858.1]
GT84+GH189+GH94
  SAMN05444162_0765 [SDS11471.1]
GT119
  SAMN05444162_4223 [SDT42203.1]
  SAMN05444162_4078 [SDT38708.1]
  SAMN05444162_3737 [SDT30008.1]
PL9
  SAMN05444162_0338 [SDR91859.1]
  SAMN05444162_0337 [SDR91804.1]
  SAMN05444162_0335 (fragment) [SDR91733.1]
  SAMN05444162_0336 (fragment) [SDR91773.1]
CE4
  SAMN05444162_0406 [SDR95015.1]
  SAMN05444162_4436 [SDT46884.1]
  SAMN05444162_3012 [SDT07367.1]
  SAMN05444162_1685 [SDS53140.1]
  SAMN05444162_3338 [SDT18147.1]
  SAMN05444162_3820 [SDT32211.1]
  SAMN05444162_4091 [SDT39001.1]
  SAMN05444162_2983 [SDT06292.1]
  SAMN05444162_4805 [SDT53150.1]
  SAMN05444162_1511 [SDS45462.1]
CE7
  SAMN05444162_1851 [SDS60904.1]
CE9
  SAMN05444162_3682 [SDT28593.1]
CE14
  SAMN05444162_0066 [SDR79845.1]
CBM3+GH124
  SAMN05444162_2177 [SDS74621.1]
CBM32+CBM32+GH87
  SAMN05444162_4689 [SDT51235.1]
CBM32+CBM35+CBM32+GH87
  SAMN05444162_2175 [SDS74507.1]
CBM34+GH13
  SAMN05444162_1643 [SDS51615.1]
  SAMN05444162_1204 [SDS31182.1]
CBM41+CBM41+CBM48+GH13+CBM41+CBM48+GH13
  SAMN05444162_3517 [SDT23904.1]
CBM48+GH13
  SAMN05444162_0319 [SDR90959.1]
CBM50
  SAMN05444162_3337 [SDT18116.1]
  SAMN05444162_2374 [SDS82642.1]
  SAMN05444162_3592 [SDT26122.1]
  SAMN05444162_0105 [SDR81486.1]
CBM50+CBM50
  SAMN05444162_3753 [SDT30435.1]
CBM54
  SAMN05444162_0930 [SDS19286.1]
  SAMN05444162_3202 (fragment) [SDT13642.1]
CBM57+GH18
  SAMN05444162_0083 [SDR80540.1]
CBM66+CBM66+GH136
  SAMN05444162_2469 [SDS86520.1]
CBM67+GH78
  SAMN05444162_4284 [SDT43619.1]
  SAMN05444162_0017 [SDR78001.1]
  SAMN05444162_0370 [SDR93167.1]
CBMnc+CBMnc+CBM32
  SAMN05444162_0574 [SDS02613.1]
CBMnc+CBMnc+CBMnc
  SAMN05444162_0575 [SDS02659.1]
CBMnc+GT39
  SAMN05444162_0713 [SDS09061.1]